L-proline biosynthesis III in Fragilariopsis cylindrus
Subsystem of 16bestgem Fragilariopsis cylindrus, a genome-scale metabolic model of Fragilariopsis cylindrus. It holds 3 reactions and 5 genes.

1. Ornithine--oxo-glutarate aminotransferase
   L-ornithine + 2-oxoglutarate ⇌ L-glutamate + L-glutamate-5-semialdehyde  (cytosol)
   Genes: (FRACYDRAFT_277974) or (FRACYDRAFT_269005)

2. L-glutamate 5-semialdehyde dehydratase (spontaneous)
   H+ + H2O + (S)-1-pyrroline-5-carboxylate ⇌ L-glutamate-5-semialdehyde  (cytosol)

3. pyrroline-5-carboxylate reductase
   (S)-1-pyrroline-5-carboxylate + NAD(P)H + 2 H+ → L-proline + NAD(P)+  (cytosol)
   Genes: (FRACYDRAFT_191403) or (FRACYDRAFT_157068) or (FRACYDRAFT_148780)